23S rRNA modification in Viridibacillus JNUCC-6

Genome GCF_015159555.1 (Bacilli); 8 of 12 orthologous groups present.

- RlmH, 23S rRNA pseudoU1915 N3-methylase RlmH (COG1576; EC 2.1.1.177): JNUCC6_RS14785 (WP_193737915.1, 159 aa)
  pseudouridine(1915) in 23S rRNA + S-adenosyl-L-methionine = N(3)-methylpseudouridine(1915) in 23S rRNA + S-adenosyl-L-homocysteine + H(+)
- RlmK, 23S rRNA G2069 N7-methylase RlmK or C1962 C5-methylase RlmI (COG1092; EC 2.1.1.264): JNUCC6_RS16250 (WP_193738124.1, 399 aa)
  guanosine(2069) in 23S rRNA + S-adenosyl-L-methionine = N(2)-methylguanosine(2069) in 23S rRNA + S-adenosyl-L-homocysteine + H(+)
- RlmL, 23S rRNA G2445 N2-methylase RlmL (COG0116; EC 2.1.1.173): JNUCC6_RS21500 (WP_193738954.1, 378 aa)
  guanosine(2445) in 23S rRNA + S-adenosyl-L-methionine = N(2)-methylguanosine(2445) in 23S rRNA + S-adenosyl-L-homocysteine + H(+)
- RlmN, 23S rRNA A2503 and tRNA A37 adenine C2-methylase RlmN (COG0820; EC 2.1.1.192): JNUCC6_RS19715 (WP_193738686.1, 366 aa)
  (1) adenosine(2503) in 23S rRNA + 2 reduced [2Fe-2S]-[ferredoxin] + 2 S-adenosyl-L-methionine = 2-methyladenosine(2503) in 23S rRNA + 5'-deoxyadenosine + L-methionine + 2 oxidized [2Fe-2S]-[ferredoxin] + S-adenosyl-L-homocysteine. (2) adenosine(37) in tRNA + 2 reduced [2Fe-2S]-[ferredoxin] + 2 S-adenosyl-L-methionine = 2-methyladenosine(37) in tRNA + 5'-deoxyadenosine + L-methionine + 2 oxidized [2Fe-2S]-[ferredoxin] + S-adenosyl-L-homocysteine
- RlhA, 23S rRNA C2501 and tRNA U34 5'-hydroxylation protein RlhA/YrrN/YrrO (COG0826): JNUCC6_RS08545 (WP_193740528.1, 424 aa), JNUCC6_RS08550 (WP_193740529.1, 309 aa)
- RluA, 23S rRNA- or tRNA-specific pseudouridine synthase RluA (COG0564; EC 5.4.99.28;EC 5.4.99.29): JNUCC6_RS11470 (WP_193737467.1, 281 aa), JNUCC6_RS18665 (WP_193738529.1, 299 aa), JNUCC6_RS19610 (WP_193738670.1, 304 aa)
  uridine(32) in tRNA = pseudouridine(32) in tRNA; uridine(746) in 23S rRNA = pseudouridine(746) in 23S rRNA
- MrnC, 23S rRNA maturation mini-RNase III (COG1939; EC 3.1.26.-): JNUCC6_RS15300 (WP_193737999.1, 153 aa)
- YhaM, 23S rRNA maturation 3'-5' exoribonuclease YhaM (COG3481): JNUCC6_RS11315 (WP_193737441.1, 312 aa)
Not found in this genome: RlmE (COG0293), RlmF (COG3129), RlmJ (COG2961), RlmM (COG2933)
